Pathway: Acute myeloid leukemia - Lagenorhynchus albirostris (white-beaked dolphin)
KEGG pathway lalb05221
Organism: Lagenorhynchus albirostris (white-beaked dolphin) (Eukaryotes > Animals > Mammals > Artiodactyla)
The steps and any description are KEGG's general ones. This genome's genes are matched to them by orthology.
Class: Human Diseases > Cancer: specific types

[Interactions and regulation (reference wiring, genes placed by orthology)]
  KIT activates PIK3CD group (PIK3CD, PIK3CB, PIK3CA, PIK3R3, PIK3R1, PIK3R2), GRB2 and STAT3/STAT5A/STAT5B.
  GRB2 activates SOS2/SOS1.
  SOS2/SOS1 activates HRAS group (HRAS, KRAS, NRAS, 132518481 [HRAS]).
  HRAS group activates PIK3CD group and BRAF/RAF1/ARAF.
  PIK3CD group is linked to AKT3/AKT2/AKT1 via Phosphatidylinositol-3,4,5-trisphosphate.
  AKT3/AKT2/AKT1 activates CHUK/IKBKB/IKBKG and MTOR by phosphorylation.
  AKT3/AKT2/AKT1 inhibits BAD by phosphorylation.
  CHUK/IKBKB/IKBKG acts indirectly on NFKB1/RELA.
  MTOR activates RPS6KB1/RPS6KB2.
  MTOR inhibits EIF4EBP1.
  BRAF/RAF1/ARAF activates MAP2K1/MAP2K2 by phosphorylation.
  MAP2K1/MAP2K2 activates MAPK3/MAPK1 by phosphorylation.
  STAT3/STAT5A/STAT5B induces expression of PIM1/132505763 [PIM1] and PIM2.
  FLT3 activates PIK3CD group, GRB2 and STAT3/STAT5A/STAT5B.
  FLT3 inhibits CEBPA and SPI1.
  SPI1 has lost its interaction with CD14 and 132505106 [ITGAM].
  CEBPA has lost its interaction with PER2.
  NRAS activates PIK3CD group and BRAF/RAF1/ARAF.
  KRAS activates PIK3CD group and BRAF/RAF1/ARAF.
  RUNX1 has lost its interaction with CSF1R, MPO, CSF2 and 132517895 [IL3].
  RUNX1/RUNX1T1 inhibits CEBPA and SPI1.
  RUNX1/RUNX1T1 induces expression of JUP.
  JUP induces expression of CCND1, MYC and PPARD.
  JUP binds TCF7/TCF7L2/LEF1.
  SPI1 has lost its interaction with CSF1R.
  RARA/PML induces expression of CCNA1/CCNA2, JUP, RARA/ZBTB16 and MYC.
  RARA/PML inhibits SPI1.
  RARA/PML represses expression of CEBPE and BCL2A1.
  RARA/ZBTB16 induces expression of CCNA1/CCNA2 and JUP.
  RARA/ZBTB16 represses expression of DUSP6.

[Genes]
  PIK3CD (132515254): phosphatidylinositol-4,5-bisphosphate 3-kinase catalytic subunit alpha/beta/delta [K00922; EC 2.7.1.153]
  PIK3CB (132520904): phosphatidylinositol-4,5-bisphosphate 3-kinase catalytic subunit alpha/beta/delta [K00922; EC 2.7.1.153]
  PIK3CA (132521007): phosphatidylinositol-4,5-bisphosphate 3-kinase catalytic subunit alpha/beta/delta [K00922; EC 2.7.1.153]
  BAD (132525683): Bcl-2-antagonist of cell death [K02158]
  BCL2A1 (132524803): hematopoietic Bcl-2-related protein A1 [K02162]
  NFKB1 (132519670): nuclear factor NF-kappa-B p105 subunit [K02580]
  TCF7 (132517062): transcription factor 7 [K02620]
  PER2 (132521976): period circadian protein 2 [K02633]
  PIK3R3 (132514819): phosphoinositide-3-kinase regulatory subunit alpha/beta/delta [K02649]
  PIK3R1 (132516864): phosphoinositide-3-kinase regulatory subunit alpha/beta/delta [K02649]
  PIK3R2 (132517475): phosphoinositide-3-kinase regulatory subunit alpha/beta/delta [K02649]
  132518481: GTPase HRas [K02833]
  HRAS (132525489): GTPase HRas [K02833]
  SOS2 (132516433): son of sevenless [K03099]
  SOS1 (132531041): son of sevenless [K03099]
  GRB2 (132511727): growth factor receptor-bound protein 2 [K04364]
  BRAF (132524511): B-Raf proto-oncogene serine/threonine-protein kinase [K04365; EC 2.7.11.1]
  RAF1 (132526780): RAF proto-oncogene serine/threonine-protein kinase [K04366; EC 2.7.11.1]
  MAP2K1 (132522244): mitogen-activated protein kinase kinase 1 [K04368; EC 2.7.12.2]
  MAP2K2 (132517752): mitogen-activated protein kinase kinase 2 [K04369; EC 2.7.12.2]
  MAPK3 (132504703): mitogen-activated protein kinase 1/3 [K04371; EC 2.7.11.24]
  MAPK1 (132532361): mitogen-activated protein kinase 1/3 [K04371; EC 2.7.11.24]
  MYC (132507886): Myc proto-oncogene protein [K04377]
  CD14 (132517124): monocyte differentiation antigen CD14 [K04391]
  AKT3 (132508501): RAC serine/threonine-protein kinase [K04456; EC 2.7.11.1]
  AKT2 (132510312): RAC serine/threonine-protein kinase [K04456; EC 2.7.11.1]
  AKT1 (132520052): RAC serine/threonine-protein kinase [K04456; EC 2.7.11.1]
  CHUK (132507048): inhibitor of nuclear factor kappa-B kinase subunit alpha [K04467; EC 2.7.11.10]
  TCF7L2 (132506792): transcription factor 7-like 2 [K04491]
  LEF1 (132519452): lymphoid enhancer-binding factor 1 [K04492]
  CCND1 (132525539): G1/S-specific cyclin-D1 [K04503]
  PPARD (132527264): peroxisome proliferator-activated receptor delta [K04504]
  RPS6KB1 (132511685): ribosomal protein S6 kinase beta [K04688; EC 2.7.11.1]
  RPS6KB2 (132525571): ribosomal protein S6 kinase beta [K04688; EC 2.7.11.1]
  STAT3 (132511749): signal transducer and activator of transcription 3 [K04692]
  132505763: proto-oncogene serine/threonine-protein kinase Pim-1 [K04702; EC 2.7.11.1]
  PIM1 (132527300): proto-oncogene serine/threonine-protein kinase Pim-1 [K04702; EC 2.7.11.1]
  RELA (132525632): transcription factor p65 [K04735]
  132517895: interleukin 3 [K04736]
  CSF1R (132517208): macrophage colony-stimulating factor 1 receptor [K05090; EC 2.7.10.1]
  KIT (132519344): proto-oncogene tyrosine-protein kinase Kit [K05091; EC 2.7.10.1]
  FLT3 (132508987): fms-related tyrosine kinase 3 [K05092; EC 2.7.10.1]
  CSF2 (132518229): granulocyte-macrophage colony-stimulating factor [K05427]
  132505106: integrin alpha M [K06461]
  CCNA1 (132508663): cyclin-A [K06627]
  CCNA2 (132520015): cyclin-A [K06627]
  MTOR (132515236): serine/threonine-protein kinase mTOR [K07203; EC 2.7.11.1]
  EIF4EBP1 (132512663): eukaryotic translation initiation factor 4E binding protein 1 [K07205]
  IKBKB (132512776): inhibitor of nuclear factor kappa-B kinase subunit beta [K07209; EC 2.7.11.10]
  IKBKG (132513395): inhibitor of nuclear factor kappa-B kinase subunit gamma [K07210]
  KRAS (132529771): GTPase KRas [K07827]
  NRAS (132514489): GTPase NRas [K07828]
  RUNX1 (132521325): runt-related transcription factor 1 [K08367]
  RARA (132510702): retinoic acid receptor alpha [K08527]
  PIM2 (132513569): proto-oncogene serine/threonine-protein kinase Pim-2 [K08806; EC 2.7.11.1]
  ARAF (132514107): A-Raf proto-oncogene serine/threonine-protein kinase [K08845; EC 2.7.11.1]
  CEBPA (132509887): CCAAT/enhancer binding protein (C/EBP), alpha [K09055]
  SPI1 (132525169): transcription factor PU.1 [K09438]
  CEBPE (132530748): CCAAT/enhancer binding protein (C/EBP), epsilon [K10051]
  RUNX1T1 (132507928): CBFA2/RNUX1 translocation partner 1 [K10053]
  PML (132523095): E3 SUMO-protein ligase PML [K10054; EC 2.3.2.-]
  ZBTB16 (132526316): zinc finger and BTB domain-containing protein 16 [K10055]
  JUP (132511515): junction plakoglobin [K10056]
  MPO (132510944): myeloperoxidase [K10789; EC 1.11.2.2]
  STAT5A (132510667): signal transducer and activator of transcription 5A [K11223]
  STAT5B (132511567): signal transducer and activator of transcription 5B [K11224]
  DUSP6 (132528896): (RefSeq) dual specificity protein phosphatase 6 isoform X1 [K21946; EC 3.1.3.16, 3.1.3.48]
